# Pyrimidine metabolism - Mycobacterium hainanense
KEGG pathway mhaf00240
Organism: Mycobacterium hainanense (Prokaryotes > Bacteria > Actinomycetota > Mycobacterium)
The steps and any description are KEGG's general ones. This genome's genes are matched to them by orthology.
Only part of this genome's gene assignments is listed here.
Class: Metabolism > Nucleotide metabolism

## Pyrimidine deoxyribonucleotide biosynthesis, UDP => dTTP (module M00938, complete in this genome)
1) UDP => dUDP. dUDP + Thioredoxin disulfide + H2O <=> Thioredoxin + UDP (R02018, EC 1.17.4.1). Catalysed by ribonucleoside-diphosphate reductase alpha chain: nrdE (ACEL92_19540).
2) dUDP <=> dUTP. ATP + dUDP <=> ADP + dUTP (R02331, EC 2.7.4.6). Catalysed by nucleoside-diphosphate kinase: ndk (ACEL92_08835).
3) dUTP => dUMP. dUTP + H2O <=> dUMP + Diphosphate (R02100, EC 3.6.1.23). Catalysed by dUTP diphosphatase: dut (ACEL92_17500).
4) dUMP => dTMP. 5,10-Methylenetetrahydrofolate + dUMP + NADPH + H+ <=> Tetrahydrofolate + dTMP + NADP+ (R06613, EC 2.1.1.148). Catalysed by thymidylate synthase (FAD): thyX (ACEL92_17815).
5) dTMP => dTDP. ATP + dTMP <=> ADP + dTDP (R02094, EC 2.7.4.9). Catalysed by dTMP kinase: ACEL92_21370.
6) dTDP <=> dTTP. ATP + dTDP <=> ADP + dTTP (R02093, EC 2.7.4.6). Catalysed by nucleoside-diphosphate kinase: ndk.

## Deoxyribonucleotide biosynthesis, ADP/GDP/CDP/UDP => dATP/dGTP/dCTP/dUTP (module M00053, partly present)
1) ADP => dADP. dADP + Thioredoxin disulfide + H2O <=> Thioredoxin + ADP (R02017, EC 1.17.4.1). Catalysed by ribonucleoside-diphosphate reductase alpha chain: nrdE.
2) dADP => dATP. ATP + dADP <=> ADP + dATP (R01137, EC 2.7.4.6). Catalysed by nucleoside-diphosphate kinase: ndk.
3) New starting compound: GDP => dGDP. dGDP + Thioredoxin disulfide + H2O <=> GDP + Thioredoxin (R02019, EC 1.17.4.1). Catalysed by ribonucleoside-diphosphate reductase alpha chain: nrdE.
4) dGDP => dGTP. ATP + dGDP <=> ADP + dGTP (R01857, EC 2.7.4.6). Catalysed by nucleoside-diphosphate kinase: ndk.
5) New starting compound: CDP => dCDP. dCDP + Thioredoxin disulfide + H2O <=> Thioredoxin + CDP (R02024, EC 1.17.4.1). Catalysed by ribonucleoside-diphosphate reductase alpha chain: nrdE.
6) dCDP <=> dCTP. ATP + dCDP <=> ADP + dCTP (R02326, EC 2.7.4.6). Catalysed by nucleoside-diphosphate kinase: ndk.
7) New starting compound: UDP => dUDP. Reaction R02018 (nrdE), as in step 1 of module M00938.
8) dUDP <=> dUTP. Reaction R02331 (ndk), as in step 2 of module M00938.

## Pyrimidine ribonucleotide biosynthesis, UMP => UDP/UTP,CDP/CTP (module M00052, partly present)
1) UMP <=> UDP. ATP + UMP <=> ADP + UDP (R00158, EC 2.7.4.22). Catalysed by uridylate kinase: pyrH (ACEL92_18355).
2) UDP <=> UTP. ATP + UDP <=> ADP + UTP (R00156, EC 2.7.4.6). Catalysed by nucleoside-diphosphate kinase: ndk.
3) UTP => CTP. Reaction R00571 or R00573.
4) CTP <=> CDP. ATP + CDP <=> ADP + CTP (R00570, EC 2.7.4.6). Catalysed by nucleoside-diphosphate kinase: ndk.

## Further reactions
  L-Glutamine => Carbamoyl phosphate. 2 ATP + L-Glutamine + HCO3- + H2O <=> 2 ADP + Orthophosphate + L-Glutamate + Carbamoyl phosphate (R00575, EC 6.3.5.5). Catalysed by carbamoyl-phosphate synthase large subunit: carB (ACEL92_16425); carbamoyl-phosphate synthase small subunit: carA (ACEL92_16430).
  Orotate + 5-Phospho-alpha-D-ribose 1-diphosphate <=> Orotidine 5'-phosphate. Orotidine 5'-phosphate + Diphosphate <=> Orotate + 5-Phospho-alpha-D-ribose 1-diphosphate (R01870, EC 2.4.2.10). Catalysed by orotate phosphoribosyltransferase: pyrE (ACEL92_24620).
  Orotidine 5'-phosphate => UMP. Orotidine 5'-phosphate <=> UMP + CO2 (R00965, EC 4.1.1.23). Catalysed by orotidine-5'-phosphate decarboxylase: pyrF (ACEL92_16420).
  Uracil => UMP. UMP + Diphosphate <=> Uracil + 5-Phospho-alpha-D-ribose 1-diphosphate (R00966, EC 2.4.2.9). Catalysed by uracil phosphoribosyltransferase: upp (ACEL92_21755); pyrimidine operon attenuation protein / uracil phosphoribosyltransferase: pyrR (ACEL92_16450).
  dUMP => dUDP. ATP + dUMP <=> ADP + dUDP (R02098, EC 2.7.4.9). Catalysed by dTMP kinase: ACEL92_21370.
  CMP <=> CDP. ATP + CMP <=> ADP + CDP (R00512, EC 2.7.4.25). Catalysed by CMP/dCMP kinase: cmk (ACEL92_14790).
  dCMP <=> dCDP. ATP + dCMP <=> ADP + dCDP (R01665, EC 2.7.4.25). Catalysed by CMP/dCMP kinase: cmk.
  2'-Deoxy-5-hydroxymethylcytidine-5'-diphosphate => 2'-Deoxy-5-hydroxymethylcytidine-5'-triphosphate. 2'-Deoxy-5-hydroxymethylcytidine-5'-diphosphate + ATP <=> 2'-Deoxy-5-hydroxymethylcytidine-5'-triphosphate + ADP (R00139, EC 2.7.4.6). Catalysed by nucleoside-diphosphate kinase: ndk.
  dCTP => dUTP. dCTP + H2O <=> dUTP + Ammonia (R02325, EC 3.5.4.13). Catalysed by dCTP deaminase: dcd (ACEL92_24945).

## Modules complete in this genome
  Pyrimidine deoxyribonucleotide biosynthesis, UDP => dTTP (M00938)
